A KEGG organism pathway
Organism: Candidatus Kaiserbacteria bacterium NC_groundwater_79_Ag_B-0.1um_58_26 (Prokaryotes > Bacteria > Bacteria incertae sedis > Bacteria candidate phyla)
Derived from the reference map by orthology, which does not show that the pathway is active here.

## Genes
HYS26_03945: S1 RNA-binding domain-containing protein [K02945]
rpsB (HYS26_04430): 30S ribosomal protein S2 [K02967]
rpsC (HYS26_01205): 30S ribosomal protein S3 [K02982]
rpsD (HYS26_03155): 30S ribosomal protein S4 [K02986]
HYS26_01260: 30S ribosomal protein S5 [K02988]
HYS26_00130: 30S ribosomal protein S6 [K02990]
rpsG (HYS26_01010): 30S ribosomal protein S7 [K02992]
rpsH (HYS26_01245): 30S ribosomal protein S8 [K02994]
rpsI (HYS26_03135): 30S ribosomal protein S9 [K02996]
rpsJ (HYS26_01080): 30S ribosomal protein S10 [K02946]
rpsK (HYS26_03160): 30S ribosomal protein S11 [K02948]
rpsL (HYS26_01005): 30S ribosomal protein S12 [K02950]
rpsM (HYS26_03165): 30S ribosomal protein S13 [K02952]
HYS26_01240: type Z 30S ribosomal protein S14 [K02954]
rpsO (HYS26_00740): 30S ribosomal protein S15 [K02956]
rpsP (HYS26_04265): 30S ribosomal protein S16 [K02959]
rpsQ (HYS26_01220): 30S ribosomal protein S17 [K02961]
HYS26_00120: 30S ribosomal protein S18 [K02963]
rpsS (HYS26_01195): 30S ribosomal protein S19 [K02965]
rpsT (HYS26_00370): 30S ribosomal protein S20 [K02968]
HYS26_03970: hypothetical protein [K02970]
rplB (HYS26_01190): 50S ribosomal protein L2 [K02886]
rplC (HYS26_01175): 50S ribosomal protein L3 [K02906]
rplD (HYS26_01180): 50S ribosomal protein L4 [K02926]
rplE (HYS26_01235): 50S ribosomal protein L5 [K02931]
rplF (HYS26_01250): 50S ribosomal protein L6 [K02933]
rplL (HYS26_00025): 50S ribosomal protein L7/L12 [K02935]
rplI (HYS26_02975): 50S ribosomal protein L9 [K02939]
HYS26_00030: 50S ribosomal protein L10 [K02864]
rplK (HYS26_00190): 50S ribosomal protein L11 [K02867]
rplM (HYS26_03140): 50S ribosomal protein L13 [K02871]
rplN (HYS26_01225): 50S ribosomal protein L14 [K02874]
rplO (HYS26_01265): 50S ribosomal protein L15 [K02876]
rplP (HYS26_01210): 50S ribosomal protein L16 [K02878]
rplQ (HYS26_03145): 50S ribosomal protein L17 [K02879]
HYS26_01255: 50S ribosomal protein L18 [K02881]
rplS (HYS26_00285): 50S ribosomal protein L19 [K02884]
rplT (HYS26_01325): 50S ribosomal protein L20 [K02887]
rplU (HYS26_03290): 50S ribosomal protein L21 [K02888]
rplV (HYS26_01200): 50S ribosomal protein L22 [K02890]
HYS26_01185: 50S ribosomal protein L23 [K02892]
rplX (HYS26_01230): 50S ribosomal protein L24 [K02895]
HYS26_04450: 50S ribosomal protein L25 [K02897]
rpmA (HYS26_02980): 50S ribosomal protein L27 [K02899]
rpmB (HYS26_00985): 50S ribosomal protein L28 [K02902]
rpmC (HYS26_01215): 50S ribosomal protein L29 [K02904]
HYS26_04440: type B 50S ribosomal protein L31 [K02909]
rpmF (HYS26_04300): 50S ribosomal protein L32 [K02911]
rpmG (HYS26_03795): 50S ribosomal protein L33 [K02913]
rpmH (HYS26_00485): 50S ribosomal protein L34 [K02914]
rpmJ (HYS26_03170): 50S ribosomal protein L36 [K02919]

The pathway described above: Ribosome - Candidatus Kaiserbacteria bacterium NC_groundwater_79_Ag_B-0.1um_58_26
KEGG pathway kbn03010
Class: Genetic Information Processing > Translation
